One subsystem of EMBL GEMs Mucilaginibacter gossypiicola Gh 48, a genome-scale metabolic model of Mucilaginibacter gossypiicola Gh 48: 17 reactions and 16 genes.
The model file names no subsystems; reactions are grouped by the subsystem or pathway that their identifiers have in BiGG, VMH, KEGG or MetaCyc, so a group may be only a fragment of its pathway.

1. Adenosylhomocysteinase, EC 3.3.1.1
   S-Adenosyl-L-homocysteine + H2O ⇌ Adenosine + L-Homocysteine  (cytosol)
   Genes: WP_091220433.1

2. Cystathionine beta synthase, EC 4.2.1.22
   L-Homocysteine + L-Serine → L-Cystathionine + H2O  (cytosol)
   Genes: WP_091211422.1

3. Cystathionine g lyase, EC 4.4.1.1
   L-Cystathionine + H2O → 2-Oxobutanoate + L-Cysteine + Ammonium  (cytosol)
   Genes: WP_091206992.1 or WP_091222397.1

4. Metb1, EC 2.5.1.48
   L-Cysteine + O Acetyl L homoserine → Acetate + L-Cystathionine + H+  (cytosol)
   Genes: WP_091211221.1 or WP_091222397.1

5. O-succinylhomoserine lyase (L-cysteine), EC 2.5.1.48
   L-Cysteine + O-Succinyl-L-homoserine → L-Cystathionine + H+ + Succinate  (cytosol)
   Genes: WP_091206989.1 or WP_091206992.1 or WP_091211221.1 or WP_091222397.1

6. Methionine synthase, EC 2.1.1.13
   5-Methyltetrahydrofolate + L-Homocysteine → H+ + L-Methionine + 5,6,7,8-Tetrahydrofolate  (cytosol)
   Genes: WP_091207367.1 or WP_091217015.1

7. Methionine adenosyltransferase, EC 2.5.1.6
   ATP + H2O + L-Methionine → S-Adenosyl-L-methionine + Phosphate + Diphosphate  (cytosol)
   Genes: WP_091217191.1

8. Methionine oxidation (spontaneous)
   Hydrogen peroxide + L-Methionine → H2O + L-Methionine Sulfoxide  (cytosol)
   Genes: none (spontaneous)

9. L-methionine-S-oxide reductase, EC 1.8.4.14
   L-Methionine Sulfoxide + Reduced thioredoxin → H2O + L-Methionine + Oxidized thioredoxin  (cytosol)
   Genes: WP_091210516.1 or WP_091218131.1 or WP_091219174.1

10. Methionine oxidation 2 (spontaneous)
   Hydrogen peroxide + L-Methionine → H2O + L-methionine-R-sulfoxide  (cytosol)
   Genes: none (spontaneous)

11. L-methionine-R-sulfoxide reductase, EC 1.8.4.14
   L-methionine-R-sulfoxide + Reduced thioredoxin → H2O + L-Methionine + Oxidized thioredoxin  (cytosol)
   Genes: WP_091210516.1 or WP_091211489.1 or (WP_090531998.1 and WP_091211489.1)

12. METS, EC 2.1.1.13
   5-Methyltetrahydrofolate + L-Homocysteine → L-Methionine + 5,6,7,8-Tetrahydrofolate  (cytosol)
   Genes: WP_091207367.1 or WP_091217015.1

13. Homoserine O trans acetylase, EC 2.3.1.31
   Acetyl-CoA + L-Homoserine ⇌ CoA + O Acetyl L homoserine  (cytosol)
   Genes: WP_091206986.1 or WP_091206989.1

14. O acetylhomoserine  thiol  lyase, EC 2.5.1.49
   Hydrogen sulfide + O Acetyl L homoserine → Acetate + H+ + L-Homocysteine  (cytosol)
   Genes: WP_091206989.1 or WP_091210271.1 or WP_091222397.1

15. Homoserine O-succinyltransferase, EC 2.3.1.46
   L-Homoserine + Succinyl-CoA → CoA + O-Succinyl-L-homoserine  (cytosol)

16. O-succinylhomoserine lyase (H2S), EC 2.5.1.48
   Hydrogen sulfide + O-Succinyl-L-homoserine → H+ + L-Homocysteine + Succinate  (cytosol)
   Genes: WP_091206989.1 or WP_091206992.1 or WP_091211221.1 or WP_091222397.1

17. O succinylhomoserine lyase  elimination   reversible, EC 4.2.99.9
   H2O + O-Succinyl-L-homoserine → 2-Oxobutanoate + H+ + Ammonium + Succinate  (cytosol)
   Genes: WP_091206992.1 or WP_091211221.1 or WP_091222397.1

Genes: WP_091220433.1, WP_091206989.1, WP_091210271.1, WP_091222397.1, WP_091206992.1, WP_091211422.1, WP_091206986.1, WP_091217191.1, WP_091211221.1, WP_091207367.1, WP_091217015.1, WP_091210516.1, WP_091218131.1, WP_091219174.1, WP_091211489.1, WP_090531998.1

Subsystem: Methionine Metabolism